A KEGG organism pathway
Organism: Treponema vincentii (Prokaryotes > Bacteria > Spirochaetota > Treponema)
Genes are placed on KEGG's reference pathway by orthology. The organism may not use every step.

Genes
- htpG (GWP43_00095): molecular chaperone HtpG [K04079]
- GWP43_02130: tRNA-Met [K14230]
- GWP43_08330: tRNA-Met [K14230]
- GWP43_08370: tRNA-Ile [K14230]
- dnaK (GWP43_11345): molecular chaperone DnaK [K04043]
- groL (GWP43_13320): chaperonin GroEL [K04077; EC 5.6.1.7]

This pathway is Integrated stress response (ISR) signaling pathway - Treponema vincentii.
KEGG pathway trz04156
Class: Cellular Processes > Cell growth and death
